MapMan bin: Cell wall organisation > callose > callose synthase
Species: Malus domestica
Database: MapMan bin assignment (PLAZA 5.0)
Identifier: 21.7.1
Parent bin: Cell wall organisation > callose

Genes assigned to this bin (16):
- MD03G1015000
- MD11G1016200
- MD17G1137400
- MD11G1016100
- MD07G1001800
- MD14G1164800
- MD11G1276200
- MD07G1002000
- MD09G1247400
- MD06G1158200
- MD01G1004100
- MD02G1319100
- MD17G1240300
- MD10G1295000
- MD02G1211500
- MD09G1150200
